Pathway: Base excision repair - Ruminiclostridium papyrosolvens
KEGG pathway rpay03410
Organism: Ruminiclostridium papyrosolvens (Prokaryotes > Bacteria > Clostridia > Ruminiclostridium)
Derived from the reference map by orthology, which does not show that the pathway is active here.
Class: Genetic Information Processing > Replication and repair

[Genes]
P0092_20990: DNA glycosylase [K03660; EC 3.2.2.-, 4.2.99.18]
nth (P0092_12855): endonuclease III [K10773; EC 3.2.2.-, 4.2.99.18]
P0092_17180: DNA-3-methyladenine glycosylase I [K01246; EC 3.2.2.20]
P0092_19495: mismatch-specific DNA-glycosylase [K03649; EC 3.2.2.28]
P0092_04800: uracil-DNA glycosylase [K21929; EC 3.2.2.27]
P0092_04805: uracil-DNA glycosylase [K21929; EC 3.2.2.27]
P0092_20945: exodeoxyribonuclease III [K01142; EC 3.1.11.2]
P0092_13075: TIM barrel protein [K01151; EC 3.1.21.2]
polA (P0092_13935): DNA polymerase I [K02335; EC 2.7.7.7]
recJ (P0092_13260): single-stranded-DNA-specific exonuclease RecJ [K07462; EC 3.1.-.-]
ligA (P0092_13445): NAD-dependent DNA ligase LigA [K01972; EC 6.5.1.2]
